External stimuli response > symbiont > lipid biosynthesis
Asparagus officinalis, MapMan bin assignment (PLAZA 5.0)

Identifier: 26.10.3
Parent bin: External stimuli response > symbiont
Child terms with annotated genes: External stimuli response > symbiont > lipid biosynthesis > palmitoyl-ACP thioesterase (FatM) (1)

External stimuli response > symbiont > lipid biosynthesis > palmitoyl-ACP thioesterase (FatM) (1):
- evm.TU.AsparagusV1_01.3191.V1.1
